Organism: Eragrostis curvula

Inferred computationally, by protein orthology, from the curated rice pathway; names of forms and residue numbers follow that pathway's proteins.

Steps in order:

Reaction 1: malonyl-CoA+(E)-cinnamoyl-CoA->pinocembrin chalcone+coenzyme A+CO2
Reaction: 3 Mal-CoA + (E)-cinnamoyl-CoA → pinocembrin chalcone + 3 CO2 + 4 CoA-SH
Compartment: cytosol
Catalysed by: Homologues of chalcone synthase (LOC_OS07G11440.1), acyltransferase activity (EC 2.3)
Where:
  Mal-CoA = malonyl-CoA(5-)
  CoA-SH = coenzyme A(4-)
  Homologues of chalcone synthase (LOC_OS07G11440.1) = any of EJB05_44599, EJB05_27599, EJB05_44614, EJB05_02813, EJB05_53755, EJB05_49777, EJB05_49784, EJB05_49779, EJB05_44609
Leads to: step 2

Reaction 2: pinocembrin chalcone->(2S)-pinocembrin
Reaction: pinocembrin chalcone → (2S)-pinocembrin
Compartment: cytosol
Catalysed by: chalcone isomerase 3, chalcone isomerase activity (EC 5.5.1.6)
Where:
  chalcone isomerase 3 = any of EJB05_24013, EJB05_03819

Members (11): EJB05_02813, EJB05_03819, EJB05_24013, EJB05_27599, EJB05_44599, EJB05_44609, EJB05_44614, EJB05_49777, EJB05_49779, EJB05_49784, EJB05_53755

Name of the pathway: Pinobanksin biosynthesis
Plant Reactome R-ECU-1119513; GO: flavonoid biosynthetic process (GO:0009813)

Part of: Secondary metabolism